Pathway: Pyruvate metabolism - Natronomonas pharaonis
KEGG pathway nph00620
Organism: Natronomonas pharaonis (Prokaryotes > Archaea > Methanobacteriota > Natronomonas)
The steps and any description are KEGG's general ones. This genome's genes are matched to them by orthology.
Class: Metabolism > Carbohydrate metabolism

Pyruvate oxidation, pyruvate => acetyl-CoA (module M00307, complete in this genome):
(1) Pyruvate + Thiamin diphosphate => 2-(alpha-Hydroxyethyl)thiamine diphosphate. Pyruvate + Thiamin diphosphate <=> 2-(alpha-Hydroxyethyl)thiamine diphosphate + CO2 (R00014, EC 1.2.4.1). Catalysed by pyruvate dehydrogenase E1 component subunit alpha: oxdhA2 (NP_2542A), oxdhA1 (NP_0560A); pyruvate dehydrogenase E1 component subunit beta: oxdhB (NP_0558A).
(2) 2-(alpha-Hydroxyethyl)thiamine diphosphate + Enzyme N6-(lipoyl)lysine <=> [Dihydrolipoyllysine-residue acetyltransferase] S-acetyldihydrolipoyllysine + Thiamin diphosphate (R03270, EC 1.2.4.1). Catalysed by pyruvate dehydrogenase E1 component subunit alpha: oxdhA2, oxdhA1; pyruvate dehydrogenase E1 component subunit beta: oxdhB.
(3) [Dihydrolipoyllysine-residue acetyltransferase] S-acetyldihydrolipoyllysine <=> Acetyl-CoA + Enzyme N6-(dihydrolipoyl)lysine. Acetyl-CoA + Enzyme N6-(dihydrolipoyl)lysine <=> CoA + [Dihydrolipoyllysine-residue acetyltransferase] S-acetyldihydrolipoyllysine (R02569, EC 2.3.1.12). Catalysed by pyruvate dehydrogenase E2 component (dihydrolipoyllysine-residue acetyltransferase): dsa (NP_0556A).
  Alternative to steps 1-3: Pyruvate => Acetyl-CoA. Pyruvate + CoA + NAD+ <=> Acetyl-CoA + CO2 + NADH + H+ (R00209, EC 1.2.1.104). Catalysed by pyruvate dehydrogenase E1 component subunit alpha: oxdhA2, oxdhA1; pyruvate dehydrogenase E1 component subunit beta: oxdhB; dihydrolipoyl dehydrogenase: lpdA (NP_0104A); pyruvate dehydrogenase E2 component (dihydrolipoyllysine-residue acetyltransferase): dsa. Alternatively: 2 Reduced ferredoxin + Acetyl-CoA + CO2 + 2 H+ <=> 2 Oxidized ferredoxin + Pyruvate + CoA (R01196, EC 1.2.7.1, 1.2.7.11). Catalysed by pyruvate ferredoxin oxidoreductase alpha subunit: porA (NP_4046A); pyruvate ferredoxin oxidoreductase beta subunit: porB (NP_4044A); 2-oxoglutarate/2-oxoacid ferredoxin oxidoreductase subunit alpha: korA (NP_1232A); 2-oxoglutarate/2-oxoacid ferredoxin oxidoreductase subunit beta: korB1 (NP_1234A), korB2 (NP_3012A).
(4) Enzyme N6-(dihydrolipoyl)lysine <=> Enzyme N6-(lipoyl)lysine. Enzyme N6-(dihydrolipoyl)lysine + NAD+ <=> Enzyme N6-(lipoyl)lysine + NADH + H+ (R07618, EC 1.8.1.4). Catalysed by dihydrolipoyl dehydrogenase: lpdA.

Further reactions:
  (S)-Malate <=> Pyruvate + CO2. (S)-Malate + NADP+ <=> Pyruvate + CO2 + NADPH + H+ (R00216, EC 1.1.1.40). Catalysed by malate dehydrogenase (oxaloacetate-decarboxylating)(NADP+): maeB2 (NP_1772A), maeB1 (NP_0132A).
  Oxaloacetate <=> (S)-Malate. (S)-Malate + NAD+ <=> Oxaloacetate + NADH + H+ (R00342, EC 1.1.1.37). Catalysed by malate dehydrogenase: mdh (NP_0498A).
  Pyruvate <=> Phosphoenolpyruvate. ATP + Pyruvate + H2O <=> AMP + Phosphoenolpyruvate + Orthophosphate (R00199, EC 2.7.9.2). Catalysed by pyruvate, water dikinase: ppsA (NP_1196A).
  Phosphoenolpyruvate => Pyruvate. ATP + Pyruvate <=> ADP + Phosphoenolpyruvate (R00200, EC 2.7.1.40). Catalysed by pyruvate kinase: pykA (NP_1746A).
  Acetyl phosphate => Acetate. Acetyl phosphate + H2O <=> Acetate + Orthophosphate (R00317, EC 3.6.1.7). Catalysed by acylphosphatase: acyP (NP_3750A).
  Acetate <=> Acetyl-CoA. ATP + Acetate + CoA <=> ADP + Acetyl-CoA + Orthophosphate (R00229, EC 6.2.1.13). Catalysed by acetate---CoA ligase (ADP-forming): acdA (NP_2858A).
  Acetate <=> Acetyl adenylate. ATP + Acetate <=> Diphosphate + Acetyl adenylate (R00316, EC 6.2.1.1). Catalysed by acetyl-CoA synthetase: acs1 (NP_4240A), acs2 (NP_4242A), acs3 (NP_5128A), acs5 (NP_0164A), acs4 (NP_5132A).
  Acetyl adenylate <=> Acetyl-CoA. Acetyl adenylate + CoA <=> AMP + Acetyl-CoA (R00236, EC 6.2.1.1). Catalysed by acetyl-CoA synthetase: acs1, acs2, acs3, acs5, acs4.
  Acetyl-CoA => Acetoacetyl-CoA. 2 Acetyl-CoA <=> CoA + Acetoacetyl-CoA (R00238, EC 2.3.1.9). Catalysed by acetyl-CoA C-acetyltransferase: acaB8 (NP_2214A), acaB7 (NP_3650A), acaB1 (NP_2606A), acaB3 (NP_3420A), acaB4 (NP_3438A).
  Acetyl-CoA => Malonyl-CoA. ATP + Acetyl-CoA + HCO3- <=> ADP + Orthophosphate + Malonyl-CoA (R00742, EC 6.4.1.2). Catalysed by acetyl-CoA/propionyl-CoA/long-chain acyl-CoA carboxylase, biotin carboxylase, biotin carboxyl carrier protein: pccA2 (NP_4368A), pccA1 (NP_4252A).
  (R)-Lactate => Pyruvate. (R)-Lactate + 2 Ferricytochrome c <=> Pyruvate + 2 Ferrocytochrome c + 2 H+ (R00197, EC 1.1.2.4). Catalysed by D-lactate dehydrogenase (cytochrome): NP_3764A.
  Phosphoenolpyruvate => Pyruvate. Nucleoside triphosphate + Pyruvate <=> NDP + Phosphoenolpyruvate (R02320, EC 2.7.1.40). Catalysed by pyruvate kinase: pykA.
  (S)-Malate <=> Fumarate. (S)-Malate <=> Fumarate + H2O (R01082, EC 4.2.1.2). Catalysed by fumarate hydratase, class II: fumC (NP_3778A).
  (S)-Lactate => Acetate. (S)-Lactate + Oxygen <=> Acetate + CO2 + H2O (R00319, EC 1.13.12.4). Catalysed by lactate 2-monooxygenase: NP_5124A.
  Acetaldehyde <=> Acetate. Acetaldehyde + NAD+ + H2O <=> Acetate + NADH + H+ (R00710, EC 1.2.1.3). Catalysed by aldehyde dehydrogenase (NAD+): aldH2 (NP_3020A).
  Ethanol <=> Acetaldehyde. Ethanol + NAD+ <=> Acetaldehyde + NADH + H+ (R00754, EC 1.1.1.1). Catalysed by alcohol dehydrogenase: adh (NP_1260A).
  (R)-S-Lactoylglutathione => (R)-Lactate. (R)-S-Lactoylglutathione + H2O <=> Glutathione + (R)-Lactate (R01736, EC 3.1.2.6). Catalysed by hydroxyacylglutathione hydrolase: NP_4032A.
  (R)-S-Lactoylglutathione <=> Methylglyoxal. (R)-S-Lactoylglutathione <=> Glutathione + Methylglyoxal (R02530, EC 4.4.1.5). Catalysed by lactoylglutathione lyase: NP_2650A, NP_4460A, NP_3594A.

Compounds on the reference map, across all species:
Pyruvate; Acetyl-CoA; Acetate; Oxaloacetate; Succinate; Formate; Thiamin diphosphate; Phosphoenolpyruvate; Malonyl-CoA; Acetaldehyde; Fumarate; (S)-Malate; (S)-Lactate; Acetyl phosphate; (R)-Lactate; Acetoacetyl-CoA; (S)-Lactaldehyde; Ethanol; Methylglyoxal; (R)-Lactaldehyde; (R)-2-Hydroxybutane-1,2,4-tricarboxylate; (R)-2-Ethylmalate; alpha-Isopropylmalate; Acetylenedicarboxylate; (R)-S-Lactoylglutathione; 2-Hydroxyethylenedicarboxylate; 2-(alpha-Hydroxyethyl)thiamine diphosphate; Acetyl adenylate; 2-Propylmalate; Enzyme N6-(lipoyl)lysine; Enzyme N6-(dihydrolipoyl)lysine; [Dihydrolipoyllysine-residue acetyltransferase] S-acetyldihydrolipoyllysine

Modules complete in this genome:
  Pyruvate oxidation, pyruvate => acetyl-CoA (M00307)

Related pathways:
  Glycolysis / Gluconeogenesis; Citrate cycle (TCA cycle); Fatty acid biosynthesis; Alanine, aspartate and glutamate metabolism; Glycine, serine and threonine metabolism; Valine, leucine and isoleucine biosynthesis; Lysine biosynthesis; Glyoxylate and dicarboxylate metabolism; Propanoate metabolism; Butanoate metabolism; Nicotinate and nicotinamide metabolism
